# Cysteine and methionine metabolism - Thermotoga neapolitana
KEGG pathway tna00270
Organism: Thermotoga neapolitana (Prokaryotes > Bacteria > Thermotogota > Thermotoga)
Derived from the reference map by orthology, which does not show that the pathway is active here.
Class: Metabolism > Amino acid metabolism

## Cysteine biosynthesis, serine => cysteine (module M00021, complete in this genome)
Step 1: L-Serine <=> O-Acetyl-L-serine. L-Serine + Acetyl-CoA <=> O-Acetyl-L-serine + CoA (R00586, EC 2.3.1.30). Catalysed by serine O-acetyltransferase: CTN_1920.
Step 2: O-Acetyl-L-serine + Hydrogen sulfide => L-Cysteine. O-Acetyl-L-serine + Hydrogen sulfide <=> L-Cysteine + Acetate (R00897, EC 2.5.1.47). Catalysed by cysteine synthase: CTN_1921.

## Methionine biosynthesis, aspartate => homoserine => methionine (module M00017, partly present)
Step 1: L-Aspartate => 4-Phospho-L-aspartate. ATP + L-Aspartate <=> ADP + 4-Phospho-L-aspartate (R00480, EC 2.7.2.4). Catalysed by aspartate kinase: CTN_0975; bifunctional aspartokinase / homoserine dehydrogenase 1: CTN_0121.
Step 2: 4-Phospho-L-aspartate => L-Aspartate 4-semialdehyde. L-Aspartate 4-semialdehyde + Orthophosphate + NADP+ <=> 4-Phospho-L-aspartate + NADPH + H+ (R02291, EC 1.2.1.11). Catalysed by aspartate-semialdehyde dehydrogenase: CTN_0970.
Step 3: L-Aspartate 4-semialdehyde <=> L-Homoserine. L-Homoserine + NAD+ <=> L-Aspartate 4-semialdehyde + NADH + H+ (R01773, EC 1.1.1.3). Catalysed by bifunctional aspartokinase / homoserine dehydrogenase 1: CTN_0121. Alternatively: L-Homoserine + NADP+ <=> L-Aspartate 4-semialdehyde + NADPH + H+ (R01775, EC 1.1.1.3). Catalysed by bifunctional aspartokinase / homoserine dehydrogenase 1: CTN_0121.
Step 4: L-Homoserine <=> O-Succinyl-L-homoserine. Succinyl-CoA + L-Homoserine <=> CoA + O-Succinyl-L-homoserine (R01777, EC 2.3.1.46). Catalysed by homoserine O-succinyltransferase/O-acetyltransferase: CTN_1695.
Step 5: O-Succinyl-L-homoserine => L-Cystathionine. Reaction R03260. No gene is listed for this step.
Step 6: From the product of step 3: L-Homoserine => O-Phospho-L-homoserine. ATP + L-Homoserine <=> ADP + O-Phospho-L-homoserine (R01771, EC 2.7.1.39). Catalysed by homoserine kinase: CTN_0123.
Step 7: O-Phospho-L-homoserine => L-Cystathionine. Reaction R13363. No gene is listed for this step.
Step 8: L-Cystathionine => L-Homocysteine. Reaction R01286. No gene is listed for this step.
Step 9: L-Homocysteine => L-Methionine. 5-Methyltetrahydrofolate + L-Homocysteine <=> Tetrahydrofolate + L-Methionine (R00946, EC 2.1.1.13). Catalysed by 5-methyltetrahydrofolate--homocysteine methyltransferase: CTN_0418. Alternatively: 5-Methyltetrahydropteroyltri-L-glutamate + L-Homocysteine <=> Tetrahydropteroyltri-L-glutamate + L-Methionine (R04405, EC 2.1.1.14). Catalysed by 5-methyltetrahydropteroyltriglutamate--homocysteine methyltransferase: CTN_1290.

## Methionine degradation (module M00035, partly present)
Step 1: L-Methionine => S-Adenosyl-L-methionine. Orthophosphate + Diphosphate + S-Adenosyl-L-methionine <=> ATP + L-Methionine + H2O (R00177, EC 2.5.1.6). Catalysed by S-adenosylmethionine synthetase: CTN_0729.
Step 2: S-Adenosyl-L-methionine => S-Adenosyl-L-homocysteine. Reaction R04858. No gene is listed for this step.
Step 3: S-Adenosyl-L-homocysteine => L-Homocysteine. S-Adenosyl-L-homocysteine + H2O <=> Adenosine + L-Homocysteine (R00192, EC 3.13.2.1). Catalysed by adenosylhomocysteinase: CTN_0515.
Step 4: L-Serine + L-Homocysteine => L-Cystathionine. Reaction R01290. No gene is listed for this step.

## Further reactions
- S-Adenosyl-L-methionine => S-Adenosylmethioninamine. S-Adenosyl-L-methionine + H+ <=> S-Adenosylmethioninamine + CO2 (R00178, EC 4.1.1.50). Catalysed by S-adenosylmethionine decarboxylase: CTN_0002.
- S-Adenosylmethioninamine => 5'-Methylthioadenosine. S-Adenosylmethioninamine + Putrescine <=> 5'-Methylthioadenosine + Spermidine (R01920, EC 2.5.1.16). Catalysed by spermidine synthase: CTN_0003.
- 5'-Methylthioadenosine => 5-Methylthio-D-ribose. 5'-Methylthioadenosine + H2O <=> Adenine + 5-Methylthio-D-ribose (R01401, EC 3.2.2.9). Catalysed by adenosylhomocysteine nucleosidase: CTN_1441.
- S-Methyl-5-thio-D-ribose 1-phosphate <=> S-Methyl-5-thio-D-ribulose 1-phosphate (R04420, EC 5.3.1.23). Catalysed by methylthioribose-1-phosphate isomerase: CTN_1664.
- S-Adenosyl-L-homocysteine => S-Ribosyl-L-homocysteine. S-Adenosyl-L-homocysteine + H2O <=> S-Ribosyl-L-homocysteine + Adenine (R00194, EC 3.2.2.9). Catalysed by adenosylhomocysteine nucleosidase: CTN_1441.
- Methanethiol => L-Methionine. O-Acetyl-L-homoserine + Methanethiol <=> L-Methionine + Acetate (R00651, EC 2.5.1.49). Catalysed by O-acetylhomoserine (thiol)-lyase: CTN_1694.
- 5'-Methylthioadenosine => 5'-S-Methyl-5'-thioinosine. 5'-Methylthioadenosine + H2O <=> 5'-S-Methyl-5'-thioinosine + Ammonia (R09660, EC 3.5.4.31). Catalysed by 5-methylthioadenosine/S-adenosylhomocysteine deaminase: CTN_1640.
- S-Inosyl-L-homocysteine => S-Adenosyl-L-homocysteine. S-Adenosyl-L-homocysteine + H2O <=> S-Inosyl-L-homocysteine + Ammonia (R00193, EC 3.5.4.28). Catalysed by 5-methylthioadenosine/S-adenosylhomocysteine deaminase: CTN_1640.
- L-Homoserine => O-Acetyl-L-homoserine. Acetyl-CoA + L-Homoserine <=> CoA + O-Acetyl-L-homoserine (R01776, EC 2.3.1.31). Catalysed by homoserine O-succinyltransferase/O-acetyltransferase: CTN_1695.
- O-Acetyl-L-homoserine => L-Homocysteine. O-Acetyl-L-homoserine + Hydrogen sulfide <=> L-Homocysteine + Acetate (R01287, EC 2.5.1.49). Catalysed by O-acetylhomoserine (thiol)-lyase: CTN_1694.
- O-Acetyl-L-homoserine => L-Homocysteine. O-Acetyl-L-homoserine + Thiosulfate + Thioredoxin + H+ <=> L-Homocysteine + Sulfite + Thioredoxin disulfide + Acetate (R02026). Catalysed by O-acetylhomoserine (thiol)-lyase: CTN_1694.
- 2-Oxobutanoate <=> (S)-2-Aminobutanoate. (S)-2-Aminobutanoate + 2-Oxoglutarate <=> 2-Oxobutanoate + L-Glutamate (R10991, EC 2.6.1.42). Catalysed by branched-chain amino acid aminotransferase: CTN_1745.
- 3-Sulfino-L-alanine => 3-Sulfinylpyruvate. 3-Sulfino-L-alanine + 2-Oxoglutarate <=> 3-Sulfinylpyruvate + L-Glutamate (R02619, EC 2.6.1.1). Catalysed by aspartate aminotransferase: CTN_1319, CTN_0885.
- Mercaptopyruvate => 3-Mercaptolactate. 3-Mercaptolactate + NAD+ <=> Mercaptopyruvate + NADH + H+ (R03104, EC 1.1.1.27). Catalysed by L-lactate dehydrogenase: CTN_0802.
- L-Cysteine <=> Mercaptopyruvate. L-Cysteine + 2-Oxoglutarate <=> Mercaptopyruvate + Glutamate (R00896, EC 2.6.1.1). Catalysed by aspartate aminotransferase: CTN_1319, CTN_0885.
- L-Cysteate <=> 3-Sulfopyruvate. L-Cysteate + 2-Oxoglutarate <=> 3-Sulfopyruvate + L-Glutamate (R02433, EC 2.6.1.1). Catalysed by aspartate aminotransferase: CTN_1319, CTN_0885.
- 3-Phosphonooxypyruvate <=> 3-Phospho-D-glycerate. 3-Phospho-D-glycerate + NAD+ <=> 3-Phosphonooxypyruvate + NADH + H+ (R01513, EC 1.1.1.95). Catalysed by D-3-phosphoglycerate dehydrogenase / 2-oxoglutarate reductase: CTN_0341.
- O-Phospho-L-serine => L-Cysteine. O-Phospho-L-serine + Hydrogen sulfide <=> L-Cysteine + Orthophosphate (R07274, EC 2.5.1.47). Catalysed by cysteine synthase: CTN_1921.
- 1-Aminocyclopropane-1-carboxylate => 2-Oxobutanoate. 1-Aminocyclopropane-1-carboxylate + H2O <=> 2-Oxobutanoate + Ammonia (R00997, EC 3.5.99.7). Catalysed by 1-aminocyclopropane-1-carboxylate deaminase: CTN_0461.
- L-Methionine S-oxide => L-Methionine. L-Methionine + Thioredoxin disulfide + H2O <=> L-Methionine S-oxide + Thioredoxin (R02025, EC 1.8.4.14). Catalysed by L-methionine (R)-S-oxide reductase: CTN_0152.
- (2R)-3-Sulfolactate => HSO3- + Pyruvate. (2R)-3-Sulfolactate <=> Pyruvate + HSO3- (R07633, EC 4.4.1.24). Catalysed by (2R)-sulfolactate sulfo-lyase subunit alpha: CTN_1545; (2R)-sulfolactate sulfo-lyase subunit beta: CTN_1546.

## Modules complete in this genome
- Cysteine biosynthesis, serine => cysteine (M00021)
